EMBL GEMs Mycoplasma hyorhinis SK76: Amino acids and related molecules
Organism: Mycoplasma hyorhinis SK76
3 reactions and 1 gene.
The model file names no subsystems; reactions are grouped by the subsystem or pathway that their identifiers have in BiGG, VMH, KEGG or MetaCyc, so a group may be only a fragment of its pathway.

1. 5 deoxyribos 5 ylhomocysteinase (RHCYS), EC 4.4.1.21
   H2O + S-Ribosyl-L-homocysteine → L-Homocysteine + D-Ribose  (cytosol)

2. L methionine R oxide reductase  trdrd (METSR_R1)
   Reduced thioredoxin + L methionine R oxide → H2O + L-Methionine + Oxidized thioredoxin  (cytosol)
   Genes: WP_013302420.1

3. L methionine R oxide  H2O2 (METSR_R2)
   Hydrogen peroxide + L-Methionine → H2O + L methionine R oxide  (cytosol)
   Genes: WP_013302420.1